DTDP-L-rhamnose biosynthesis in Sphingomonas carotinifaciens

Class: Carbohydrate biosynthesis. Proteins placed by automatic annotation (unreviewed entries).

Member: dTDP-4-dehydrorhamnose 3,5-epimerase (EC 5.1.3.13). Genes: SAMN05216557_10823 (A0A1G7QBK4)
  dTDP-4-dehydro-6-deoxy-alpha-D-glucose = dTDP-4-dehydro-beta-L-rhamnose [RHEA:16969]
